Organism: Setaria italica
Source: MapMan bin assignment (PLAZA 5.0)

Biosynthesis (22):
Seita.1G153900, Seita.1G241200, Seita.2G082100, Seita.2G297500, Seita.3G123000, Seita.3G156200, Seita.3G163200, Seita.5G208900, Seita.5G276100, Seita.5G290000, Seita.6G162300, Seita.7G081400, Seita.7G169300, Seita.8G110700, Seita.8G113300, Seita.8G114500, Seita.9G003800, Seita.9G042300, Seita.9G129300, Seita.9G220200, Seita.9G572500, Seita.J000400

Perception and signal transduction (35):
Seita.1G061200, Seita.1G195000, Seita.1G243100, Seita.1G313800, Seita.1G351300, Seita.1G377600, Seita.2G122100, Seita.2G132700, Seita.3G019000, Seita.3G109200, Seita.3G174600, Seita.4G050600, Seita.4G050700, Seita.4G198500, Seita.4G198600, Seita.4G215900, Seita.5G314500, Seita.5G419200, Seita.5G433200, Seita.5G455300, Seita.6G128900, Seita.6G177300, Seita.6G177600, Seita.6G177700, Seita.6G244200,
Seita.7G108700, Seita.7G108800, Seita.7G172500, Seita.7G318100, Seita.8G027100, Seita.9G115600, Seita.9G231000, Seita.9G234100, Seita.9G271900, Seita.9G485100

Conjugation and degradation (18):
Seita.7G194600, Seita.9G217200, Seita.5G133700, Seita.7G194900, Seita.5G140300, Seita.5G447700, Seita.7G194800, Seita.7G139300, Seita.7G194300, Seita.6G174400, Seita.2G419800, Seita.7G194700, Seita.5G337500, Seita.7G194200, Seita.3G264200, Seita.7G171700, Seita.1G034100, Seita.4G234500

MapMan bin: Phytohormone action > cytokinin
Identifier: 11.4
Parent bin: Phytohormone action
Child terms with annotated genes: Phytohormone action > cytokinin > biosynthesis (22); Phytohormone action > cytokinin > perception and signal transduction (35); Phytohormone action > cytokinin > conjugation and degradation (18)
